Organism: Brachypodium distachyon
Source: MapMan bin assignment (PLAZA 5.0)

H/ACA small nucleolar ribonucleoprotein (snoRNP) complex (6):
LOC100836047, LOC100822327, LOC100838391, LOC100832816, LOC100831459, LOC100830464

Pseudouridine synthase (1):
- LOC100846238 (putative ribosomal large subunit pseudouridine synthase SVR1, chloroplastic)

MapMan bin: Protein biosynthesis > ribosome biogenesis > rRNA biosynthesis > post-transcriptional rRNA modification > pseudouridylation
Identifier: 17.1.1.2.2
Parent bin: Protein biosynthesis > ribosome biogenesis > rRNA biosynthesis > post-transcriptional rRNA modification
Child terms with annotated genes: Protein biosynthesis > ribosome biogenesis > rRNA biosynthesis > post-transcriptional rRNA modification > pseudouridylation > H/ACA small nucleolar ribonucleoprotein (snoRNP) rRNA pseudouridylation complex (6); Protein biosynthesis > ribosome biogenesis > rRNA biosynthesis > post-transcriptional rRNA modification > pseudouridylation > rRNA pseudouridine synthase (RsuA) (1)
